Organism: Micromonospora zingiberis. Proteins placed by automatic annotation (unreviewed entries).

Sub-pathway: L-tryptophan from chorismate
Step 1 of 5: anthranilate synthase (EC 4.1.3.27). Genes: trpE (E0H26_10315, A0A4R0GKI9)
  chorismate + L-glutamine = anthranilate + pyruvate + L-glutamate + H(+) [RHEA:21732]
Step 2 of 5: anthranilate phosphoribosyltransferase (EC 2.4.2.18). Genes: trpD (E0H26_09635, A0A4V2LWU2)
  N-(5-phospho-beta-D-ribosyl)anthranilate + diphosphate = 5-phospho-alpha-D-ribose 1-diphosphate + anthranilate [RHEA:11768]
Step 4 of 5: indole-3-glycerol-phosphate synthase (EC 4.1.1.48). Genes: trpC (E0H26_10330, A0A4R0GNC7)
  1-(2-carboxyphenylamino)-1-deoxy-D-ribulose 5-phosphate + H(+) = (1S,2R)-1-C-(indol-3-yl)glycerol 3-phosphate + CO2 + H2O [RHEA:23476]
Step 5 of 5: tryptophan synthase (EC 4.2.1.20). Genes: trpB (E0H26_10335, A0A4R0GK82), trpA (E0H26_10340, A0A4V2LWV5)
  (1S,2R)-1-C-(indol-3-yl)glycerol 3-phosphate + L-serine = D-glyceraldehyde 3-phosphate + L-tryptophan + H2O [RHEA:10532]

Pathway: L-tryptophan biosynthesis (amino-acid biosynthesis) in Micromonospora zingiberis.
